Organism: Olea europaea
Source: MapMan bin assignment (PLAZA 5.0)

Genes assigned to this bin (2):
- Oeu008952.2
- Oeu040086.1

MapMan bin: Cytoskeleton organisation > microtubular network > microtubule Tubulin heterodimer formation > Augmin gamma-Tubulin Ring Complex recruiting complex > component AUG2
Identifier: 20.1.2.2.2
Parent bin: Cytoskeleton organisation > microtubular network > microtubule Tubulin heterodimer formation > Augmin gamma-Tubulin Ring Complex recruiting complex
